Organism: Brassica oleracea var. oleracea. Proteins placed by automatic annotation (unreviewed entries).

Other members. Genes: Bo3g038890 (A0A0D3B6W5), Bo4g195730 (A0A0D3C6G0)

Pathway: phospholipid metabolism (lipid metabolism) in Brassica oleracea var. oleracea.
